Organism: Rhodocytophaga rosea. Proteins placed by automatic annotation (unreviewed entries).

Member: ribonucleoside-diphosphate reductase (EC 1.17.4.1). Genes: GXP67_13650 (A0A6C0GIQ0)
  a 2'-deoxyribonucleoside 5'-diphosphate + [thioredoxin]-disulfide + H2O = a ribonucleoside 5'-diphosphate + [thioredoxin]-dithiol [RHEA:23252]
Other members. Genes: GXP67_13645 (A0A6C0GI13)

Pathway: DNA replication (genetic information processing) in Rhodocytophaga rosea.
